MapMan bin: RNA processing > organelle machinery > plastidial mRNA stabilisation > ribonucleoprotein (CP31)
Species: Lotus japonicus
Database: MapMan bin assignment (PLAZA 5.0)
Identifier: 16.11.2.2
Parent bin: RNA processing > organelle machinery > plastidial mRNA stabilisation

Genes assigned to this bin (2):
- Lj1g0026820
- Lj4g0004340
